Organism: Alishewanella aestuarii B11. Proteins placed by automatic annotation (unreviewed entries).

Sub-pathway: GMP from XMP (L-Gln route)
Step 1 of 1: GMP synthase (glutamine-hydrolyzing) (EC 6.3.5.2). Genes: guaA (AEST_21100, J1Q1R5)
  XMP + L-glutamine + ATP + H2O = GMP + L-glutamate + AMP + diphosphate + 2 H(+) [RHEA:11680]

Pathway: GMP biosynthesis (purine metabolism) in Alishewanella aestuarii B11.
